Peptidoglycan recycling in Erysipelothrix inopinata

Class: Cell wall biogenesis. Proteins placed by automatic annotation (unreviewed entries).

Member: anhydro-N-acetylmuramic acid kinase (EC 2.7.1.170). Genes: anmK (H9L01_07820, A0A7G9RXE6)
  1,6-anhydro-N-acetyl-beta-muramate + ATP + H2O = N-acetyl-D-muramate 6-phosphate + ADP + H(+) [RHEA:24952]
